Lipoprotein biosynthesis (signal peptide cleavage) in Vibrio proteolyticus NBRC 13287

Class: Protein modification. Proteins placed by automatic annotation (unreviewed entries).

Other members. Genes: lspA (VPR01S_09_00310, U3A2T2)
